A KEGG organism pathway
Organism: Photobacterium gaetbulicola (Prokaryotes > Bacteria > other Gammaproteobacteria > Photobacterium)
Projected from a reference pathway through KEGG orthologs, so not all of it need apply to this organism.

Reaction sequence 1:
(1) Acetyl-[acyl-carrier protein] + Malonyl-[acyl-carrier protein] => Acetoacetyl-[acp]. Acetyl-[acyl-carrier protein] + Malonyl-[acyl-carrier protein] <=> Acetoacetyl-[acp] + CO2 + Acyl-carrier protein (R04355, EC 2.3.1.179, 2.3.1.41). Catalysed by 3-oxoacyl-[acyl-carrier-protein] synthase I: H744_2c2797; 3-oxoacyl-[acyl-carrier-protein] synthase II: H744_1c1530, H744_1c1532, H744_2c2615.
(2) Acetoacetyl-[acp] <=> (3R)-3-Hydroxybutanoyl-[acyl-carrier protein]. (3R)-3-Hydroxybutanoyl-[acyl-carrier protein] + NADP+ <=> Acetoacetyl-[acp] + NADPH + H+ (R04533, EC 1.1.1.100). Catalysed by 3-oxoacyl-[acyl-carrier protein] reductase: H744_1c0867, H744_1c1295, H744_1c1527, H744_1c1641, H744_2c2617.
(3) (3R)-3-Hydroxybutanoyl-[acyl-carrier protein] <=> But-2-enoyl-[acyl-carrier protein]. (3R)-3-Hydroxybutanoyl-[acyl-carrier protein] <=> But-2-enoyl-[acyl-carrier protein] + H2O (R04428, EC 4.2.1.59). Catalysed by 3-hydroxyacyl-[acyl-carrier protein] dehydratase / trans-2-decenoyl-[acyl-carrier protein] isomerase: H744_2c1962; 3-hydroxyacyl-[acyl-carrier-protein] dehydratase: H744_2c0934.
(4) But-2-enoyl-[acyl-carrier protein] <=> Butyryl-[acp]. Butyryl-[acp] + NAD+ <=> But-2-enoyl-[acyl-carrier protein] + NADH + H+ (R04429, EC 1.3.1.9). Catalysed by enoyl-[acyl-carrier protein] reductase / trans-2-enoyl-CoA reductase (NAD+): H744_1c1594, H744_2c1436.
(5) Butyryl-[acp] + Malonyl-[acyl-carrier protein] => 3-Oxohexanoyl-[acp]. Butyryl-[acp] + Malonyl-[acyl-carrier protein] <=> 3-Oxohexanoyl-[acp] + CO2 + Acyl-carrier protein (R04952, EC 2.3.1.179, 2.3.1.41). Catalysed by 3-oxoacyl-[acyl-carrier-protein] synthase I: H744_2c2797; 3-oxoacyl-[acyl-carrier-protein] synthase II: H744_1c1530, H744_1c1532, H744_2c2615.
(6) 3-Oxohexanoyl-[acp] <=> (3R)-3-Hydroxyhexanoyl-[acyl-carrier protein]. (3R)-3-Hydroxyhexanoyl-[acyl-carrier protein] + NADP+ <=> 3-Oxohexanoyl-[acp] + NADPH + H+ (R04953, EC 1.1.1.100). Catalysed by 3-oxoacyl-[acyl-carrier protein] reductase: H744_1c0867, H744_1c1295, H744_1c1527, H744_1c1641, H744_2c2617.
(7) (3R)-3-Hydroxyhexanoyl-[acyl-carrier protein] <=> trans-Hex-2-enoyl-[acp]. (3R)-3-Hydroxyhexanoyl-[acyl-carrier protein] <=> trans-Hex-2-enoyl-[acp] + H2O (R04954, EC 4.2.1.59). Catalysed by 3-hydroxyacyl-[acyl-carrier protein] dehydratase / trans-2-decenoyl-[acyl-carrier protein] isomerase: H744_2c1962; 3-hydroxyacyl-[acyl-carrier-protein] dehydratase: H744_2c0934.
(8) trans-Hex-2-enoyl-[acp] <=> Hexanoyl-[acp]. Hexanoyl-[acp] + NAD+ <=> trans-Hex-2-enoyl-[acp] + NADH + H+ (R04955, EC 1.3.1.9). Catalysed by enoyl-[acyl-carrier protein] reductase / trans-2-enoyl-CoA reductase (NAD+): H744_1c1594, H744_2c1436.
(9) Hexanoyl-[acp] + Malonyl-[acyl-carrier protein] => 3-Oxooctanoyl-[acp]. Hexanoyl-[acp] + Malonyl-[acyl-carrier protein] <=> 3-Oxooctanoyl-[acp] + CO2 + Acyl-carrier protein (R04957, EC 2.3.1.179, 2.3.1.41). Catalysed by 3-oxoacyl-[acyl-carrier-protein] synthase I: H744_2c2797; 3-oxoacyl-[acyl-carrier-protein] synthase II: H744_1c1530, H744_1c1532, H744_2c2615.
(10) 3-Oxooctanoyl-[acp] <=> (3R)-3-Hydroxyoctanoyl-[acyl-carrier protein]. (3R)-3-Hydroxyoctanoyl-[acyl-carrier protein] + NADP+ <=> 3-Oxooctanoyl-[acp] + NADPH + H+ (R04536, EC 1.1.1.100). Catalysed by 3-oxoacyl-[acyl-carrier protein] reductase: H744_1c0867, H744_1c1295, H744_1c1527, H744_1c1641, H744_2c2617.
(11) (3R)-3-Hydroxyoctanoyl-[acyl-carrier protein] <=> trans-Oct-2-enoyl-[acp]. (3R)-3-Hydroxyoctanoyl-[acyl-carrier protein] <=> trans-Oct-2-enoyl-[acp] + H2O (R04537, EC 4.2.1.59). Catalysed by 3-hydroxyacyl-[acyl-carrier protein] dehydratase / trans-2-decenoyl-[acyl-carrier protein] isomerase: H744_2c1962; 3-hydroxyacyl-[acyl-carrier-protein] dehydratase: H744_2c0934.
(12) trans-Oct-2-enoyl-[acp] <=> Octanoyl-[acp]. Octanoyl-[acp] + NAD+ <=> trans-Oct-2-enoyl-[acp] + NADH + H+ (R04958, EC 1.3.1.9). Catalysed by enoyl-[acyl-carrier protein] reductase / trans-2-enoyl-CoA reductase (NAD+): H744_1c1594, H744_2c1436.
(13) Octanoyl-[acp] + Malonyl-[acyl-carrier protein] => 3-Oxodecanoyl-[acp]. Octanoyl-[acp] + Malonyl-[acyl-carrier protein] <=> 3-Oxodecanoyl-[acp] + CO2 + Acyl-carrier protein (R04960, EC 2.3.1.179, 2.3.1.41). Catalysed by 3-oxoacyl-[acyl-carrier-protein] synthase I: H744_2c2797; 3-oxoacyl-[acyl-carrier-protein] synthase II: H744_1c1530, H744_1c1532, H744_2c2615.
(14) 3-Oxodecanoyl-[acp] <=> (3R)-3-Hydroxydecanoyl-[acyl-carrier protein]. (3R)-3-Hydroxydecanoyl-[acyl-carrier protein] + NADP+ <=> 3-Oxodecanoyl-[acp] + NADPH (R04534, EC 1.1.1.100). Catalysed by 3-oxoacyl-[acyl-carrier protein] reductase: H744_1c0867, H744_1c1295, H744_1c1527, H744_1c1641, H744_2c2617.
(15) (3R)-3-Hydroxydecanoyl-[acyl-carrier protein] <=> trans-Dec-2-enoyl-[acp]. (3R)-3-Hydroxydecanoyl-[acyl-carrier protein] <=> trans-Dec-2-enoyl-[acp] + H2O (R04535, EC 4.2.1.59). Catalysed by 3-hydroxyacyl-[acyl-carrier protein] dehydratase / trans-2-decenoyl-[acyl-carrier protein] isomerase: H744_2c1962; 3-hydroxyacyl-[acyl-carrier-protein] dehydratase: H744_2c0934.
(16) trans-Dec-2-enoyl-[acp] <=> Decanoyl-[acp]. Decanoyl-[acp] + NAD+ <=> trans-Dec-2-enoyl-[acp] + NADH + H+ (R04961, EC 1.3.1.9). Catalysed by enoyl-[acyl-carrier protein] reductase / trans-2-enoyl-CoA reductase (NAD+): H744_1c1594, H744_2c1436.
(17) Decanoyl-[acp] + Malonyl-[acyl-carrier protein] => 3-Oxododecanoyl-[acp]. Decanoyl-[acp] + Malonyl-[acyl-carrier protein] <=> 3-Oxododecanoyl-[acp] + CO2 + Acyl-carrier protein (R04963, EC 2.3.1.179, 2.3.1.41). Catalysed by 3-oxoacyl-[acyl-carrier-protein] synthase I: H744_2c2797; 3-oxoacyl-[acyl-carrier-protein] synthase II: H744_1c1530, H744_1c1532, H744_2c2615.
(18) 3-Oxododecanoyl-[acp] <=> (3R)-3-Hydroxydodecanoyl-[acyl-carrier protein]. (3R)-3-Hydroxydodecanoyl-[acyl-carrier protein] + NADP+ <=> 3-Oxododecanoyl-[acp] + NADPH + H+ (R04964, EC 1.1.1.100). Catalysed by 3-oxoacyl-[acyl-carrier protein] reductase: H744_1c0867, H744_1c1295, H744_1c1527, H744_1c1641, H744_2c2617.
(19) (3R)-3-Hydroxydodecanoyl-[acyl-carrier protein] <=> trans-Dodec-2-enoyl-[acp]. (3R)-3-Hydroxydodecanoyl-[acyl-carrier protein] <=> trans-Dodec-2-enoyl-[acp] + H2O (R04965, EC 4.2.1.59). Catalysed by 3-hydroxyacyl-[acyl-carrier protein] dehydratase / trans-2-decenoyl-[acyl-carrier protein] isomerase: H744_2c1962; 3-hydroxyacyl-[acyl-carrier-protein] dehydratase: H744_2c0934.
(20) trans-Dodec-2-enoyl-[acp] <=> Dodecanoyl-[acyl-carrier protein]. Dodecanoyl-[acyl-carrier protein] + NAD+ <=> trans-Dodec-2-enoyl-[acp] + NADH + H+ (R04724, EC 1.3.1.9). Catalysed by enoyl-[acyl-carrier protein] reductase / trans-2-enoyl-CoA reductase (NAD+): H744_1c1594, H744_2c1436.
(21) Dodecanoyl-[acyl-carrier protein] + Malonyl-[acyl-carrier protein] => 3-Oxotetradecanoyl-[acp]. Dodecanoyl-[acyl-carrier protein] + Malonyl-[acyl-carrier protein] <=> 3-Oxotetradecanoyl-[acp] + CO2 + Acyl-carrier protein (R04726, EC 2.3.1.179, 2.3.1.41). Catalysed by 3-oxoacyl-[acyl-carrier-protein] synthase I: H744_2c2797; 3-oxoacyl-[acyl-carrier-protein] synthase II: H744_1c1530, H744_1c1532, H744_2c2615.
(22) 3-Oxotetradecanoyl-[acp] <=> (3R)-3-Hydroxytetradecanoyl-[acyl-carrier protein]. (3R)-3-Hydroxytetradecanoyl-[acyl-carrier protein] + NADP+ <=> 3-Oxotetradecanoyl-[acp] + NADPH + H+ (R04566, EC 1.1.1.100). Catalysed by 3-oxoacyl-[acyl-carrier protein] reductase: H744_1c0867, H744_1c1295, H744_1c1527, H744_1c1641, H744_2c2617.
(23) (3R)-3-Hydroxytetradecanoyl-[acyl-carrier protein] <=> trans-Tetradec-2-enoyl-[acp]. (3R)-3-Hydroxytetradecanoyl-[acyl-carrier protein] <=> trans-Tetradec-2-enoyl-[acp] + H2O (R04568, EC 4.2.1.59). Catalysed by 3-hydroxyacyl-[acyl-carrier protein] dehydratase / trans-2-decenoyl-[acyl-carrier protein] isomerase: H744_2c1962; 3-hydroxyacyl-[acyl-carrier-protein] dehydratase: H744_2c0934.
(24) trans-Tetradec-2-enoyl-[acp] <=> Tetradecanoyl-[acp]. Tetradecanoyl-[acp] + NAD+ <=> trans-Tetradec-2-enoyl-[acp] + NADH + H+ (R04966, EC 1.3.1.9). Catalysed by enoyl-[acyl-carrier protein] reductase / trans-2-enoyl-CoA reductase (NAD+): H744_1c1594, H744_2c1436.
(25) Tetradecanoyl-[acp] + Malonyl-[acyl-carrier protein] => 3-Oxohexadecanoyl-[acp]. Tetradecanoyl-[acp] + Malonyl-[acyl-carrier protein] <=> 3-Oxohexadecanoyl-[acp] + CO2 + Acyl-carrier protein (R04968, EC 2.3.1.179, 2.3.1.41). Catalysed by 3-oxoacyl-[acyl-carrier-protein] synthase I: H744_2c2797; 3-oxoacyl-[acyl-carrier-protein] synthase II: H744_1c1530, H744_1c1532, H744_2c2615.
(26) 3-Oxohexadecanoyl-[acp] <=> (3R)-3-Hydroxypalmitoyl-[acyl-carrier protein]. (3R)-3-Hydroxypalmitoyl-[acyl-carrier protein] + NADP+ <=> 3-Oxohexadecanoyl-[acp] + NADPH + H+ (R04543, EC 1.1.1.100). Catalysed by 3-oxoacyl-[acyl-carrier protein] reductase: H744_1c0867, H744_1c1295, H744_1c1527, H744_1c1641, H744_2c2617.
(27) (3R)-3-Hydroxypalmitoyl-[acyl-carrier protein] <=> trans-Hexadec-2-enoyl-[acp]. (3R)-3-Hydroxypalmitoyl-[acyl-carrier protein] <=> trans-Hexadec-2-enoyl-[acp] + H2O (R04544, EC 4.2.1.59). Catalysed by 3-hydroxyacyl-[acyl-carrier protein] dehydratase / trans-2-decenoyl-[acyl-carrier protein] isomerase: H744_2c1962; 3-hydroxyacyl-[acyl-carrier-protein] dehydratase: H744_2c0934.
(28) trans-Hexadec-2-enoyl-[acp] <=> Hexadecanoyl-[acp]. Hexadecanoyl-[acp] + NAD+ <=> trans-Hexadec-2-enoyl-[acp] + NADH + H+ (R04969, EC 1.3.1.9). Catalysed by enoyl-[acyl-carrier protein] reductase / trans-2-enoyl-CoA reductase (NAD+): H744_1c1594, H744_2c1436.

Reaction sequence 2 (genes listed for only part of it):
(1) Acetyl-CoA <=> Malonyl-CoA. ATP + Acetyl-CoA + HCO3- <=> ADP + Orthophosphate + Malonyl-CoA (R00742, EC 6.4.1.2). Catalysed by acetyl-CoA carboxylase, biotin carboxylase subunit: H744_2c0105; acetyl-CoA carboxylase carboxyl transferase subunit alpha: H744_2c0939; acetyl-CoA carboxylase carboxyl transferase subunit beta: H744_2c2792; acetyl-CoA carboxylase biotin carboxyl carrier protein: H744_2c0104.
(2) Malonyl-CoA => Malonyl-[acyl-carrier protein]. Malonyl-CoA + Acyl-carrier protein <=> CoA + Malonyl-[acyl-carrier protein] (R01626, EC 2.3.1.39). Catalysed by [acyl-carrier-protein] S-malonyltransferase: H744_2c2618.
(3) From the substrate of step 1: Acetyl-CoA => Acetyl-[acyl-carrier protein]. Reaction R01624. No gene is listed for this step.
(4) Acetyl-[acyl-carrier protein] + Malonyl-[acyl-carrier protein] => Acetoacetyl-[acp]. Reaction R04355 (H744_2c2797, H744_1c1530, H744_1c1532, H744_2c2615), as in step 1 of reaction sequence 1.
Alternative to steps 3-4: Acetyl-CoA + Malonyl-[acyl-carrier protein] => Acetoacetyl-[acp]. Acetyl-CoA + Malonyl-[acyl-carrier protein] <=> Acetoacetyl-[acp] + CoA + CO2 (R10707, EC 2.3.1.180). Catalysed by 3-oxoacyl-[acyl-carrier-protein] synthase III: H744_2c2199, H744_2c2619; acetoacetyl-[acyl-carrier protein] synthase: H744_1c0758.

Further reactions:
Hexadecanoic acid => Palmitoyl-CoA. ATP + Hexadecanoic acid + CoA <=> AMP + Palmitoyl-CoA + Diphosphate (R01280, EC 6.2.1.3). Catalysed by long-chain-fatty-acid---CoA ligase: H744_1c1010, H744_2c1278, H744_2c1576, H744_2c1863, H744_2c3351.
Acyl-[acyl-carrier protein] + Malonyl-[acyl-carrier protein] => 3-Oxoacyl-[acyl-carrier protein]. Acyl-[acyl-carrier protein] + Malonyl-[acyl-carrier protein] <=> 3-Oxoacyl-[acyl-carrier protein] + CO2 + Acyl-carrier protein (R02768, EC 2.3.1.179, 2.3.1.41). Catalysed by 3-oxoacyl-[acyl-carrier-protein] synthase I: H744_2c2797; 3-oxoacyl-[acyl-carrier-protein] synthase II: H744_1c1530, H744_1c1532, H744_2c2615.
3-Oxoacyl-[acyl-carrier protein] <=> (3R)-3-Hydroxyacyl-[acyl-carrier protein]. (3R)-3-Hydroxyacyl-[acyl-carrier protein] + NADP+ <=> 3-Oxoacyl-[acyl-carrier protein] + NADPH + H+ (R02767, EC 1.1.1.100). Catalysed by 3-oxoacyl-[acyl-carrier protein] reductase: H744_1c0867, H744_1c1295, H744_1c1527, H744_1c1641, H744_2c2617.
(3R)-3-Hydroxyacyl-[acyl-carrier protein] <=> trans-2,3-Dehydroacyl-[acyl-carrier protein]. (3R)-3-Hydroxyacyl-[acyl-carrier protein] <=> trans-2,3-Dehydroacyl-[acyl-carrier protein] + H2O (R10208, EC 4.2.1.59). Catalysed by 3-hydroxyacyl-[acyl-carrier protein] dehydratase / trans-2-decenoyl-[acyl-carrier protein] isomerase: H744_2c1962; 3-hydroxyacyl-[acyl-carrier-protein] dehydratase: H744_2c0934.
trans-2,3-Dehydroacyl-[acyl-carrier protein] <=> Acyl-[acyl-carrier protein]. Acyl-[acyl-carrier protein] + NAD+ <=> trans-2,3-Dehydroacyl-[acyl-carrier protein] + NADH + H+ (R01403, EC 1.3.1.9). Catalysed by enoyl-[acyl-carrier protein] reductase / trans-2-enoyl-CoA reductase (NAD+): H744_1c1594, H744_2c1436.
Hexadecanoyl-[acp] + Malonyl-[acyl-carrier protein] => 3-Oxostearoyl-[acp]. Hexadecanoyl-[acp] + Malonyl-[acyl-carrier protein] <=> 3-Oxostearoyl-[acp] + Acyl-carrier protein + CO2 (R07762, EC 2.3.1.179, 2.3.1.41). Catalysed by 3-oxoacyl-[acyl-carrier-protein] synthase I: H744_2c2797; 3-oxoacyl-[acyl-carrier-protein] synthase II: H744_1c1530, H744_1c1532, H744_2c2615.
3-Oxostearoyl-[acp] <=> (3R)-3-Hydroxyoctadecanoyl-[acyl-carrier protein]. 3-Oxostearoyl-[acp] + NADPH + H+ <=> (3R)-3-Hydroxyoctadecanoyl-[acyl-carrier protein] + NADP+ (R07763, EC 1.1.1.100). Catalysed by 3-oxoacyl-[acyl-carrier protein] reductase: H744_1c0867, H744_1c1295, H744_1c1527, H744_1c1641, H744_2c2617.
(3R)-3-Hydroxyoctadecanoyl-[acyl-carrier protein] <=> (2E)-Octadecenoyl-[acp]. (3R)-3-Hydroxyoctadecanoyl-[acyl-carrier protein] <=> (2E)-Octadecenoyl-[acp] + H2O (R07764, EC 2.3.1.-, 4.2.1.-). Catalysed by 3-hydroxyacyl-[acyl-carrier-protein] dehydratase: H744_2c0934.
trans-Dec-2-enoyl-[acp] <=> cis-Dec-3-enoyl-[acp] (R07639, EC 5.3.3.14). Catalysed by 3-hydroxyacyl-[acyl-carrier protein] dehydratase / trans-2-decenoyl-[acyl-carrier protein] isomerase: H744_2c1962.
Long-chain fatty acid => Long-chain acyl-CoA. ATP + Long-chain fatty acid + CoA <=> AMP + Diphosphate + Long-chain acyl-CoA (R00390, EC 6.2.1.3). Catalysed by long-chain-fatty-acid---CoA ligase: H744_1c1010, H744_2c1278, H744_2c1576, H744_2c1863, H744_2c3351.

Other genes on the map:
H744_2c2616: acyl carrier protein [K02078]

Compounds on the reference map, across all species:
Acetyl-CoA; Malonyl-CoA; Palmitoyl-CoA; Acyl-[acyl-carrier protein]; Acyl-carrier protein; Hexadecanoic acid; Malonate; Long-chain fatty acid; 3-Oxoacyl-[acyl-carrier protein]; trans-2,3-Dehydroacyl-[acyl-carrier protein]; (9Z)-Octadecenoic acid; Oleoyl-[acyl-carrier protein]; Malonyl-[acyl-carrier protein]; (3R)-3-Hydroxyacyl-[acyl-carrier protein]; Octadecanoic acid; Decanoic acid; Dodecanoic acid; Long-chain acyl-CoA; Acetyl-[acyl-carrier protein]; Octadecanoyl-[acyl-carrier protein]; cis-Dec-3-enoyl-[acp]; But-2-enoyl-[acyl-carrier protein]; (3R)-3-Hydroxybutanoyl-[acyl-carrier protein]; (3R)-3-Hydroxydecanoyl-[acyl-carrier protein]; (3R)-3-Hydroxyoctanoyl-[acyl-carrier protein]; (3R)-3-Hydroxypalmitoyl-[acyl-carrier protein]; (3R)-3-Hydroxytetradecanoyl-[acyl-carrier protein]; Dodecanoyl-[acyl-carrier protein]; Acetoacetyl-[acp]; Butyryl-[acp]; 3-Oxohexanoyl-[acp]; (3R)-3-Hydroxyhexanoyl-[acyl-carrier protein]; trans-Hex-2-enoyl-[acp]; Hexanoyl-[acp]; 3-Oxooctanoyl-[acp]; trans-Oct-2-enoyl-[acp]; Octanoyl-[acp]; 3-Oxodecanoyl-[acp]; trans-Dec-2-enoyl-[acp]; Decanoyl-[acp]; 3-Oxododecanoyl-[acp]; (3R)-3-Hydroxydodecanoyl-[acyl-carrier protein]; trans-Dodec-2-enoyl-[acp]; 3-Oxotetradecanoyl-[acp]; trans-Tetradec-2-enoyl-[acp]; Tetradecanoyl-[acp]; 3-Oxohexadecanoyl-[acp]; trans-Hexadec-2-enoyl-[acp]; Hexadecanoyl-[acp]; Octanoic acid; Tetradecanoic acid; (9Z)-Hexadecenoic acid; 3-Oxostearoyl-[acp]; (3R)-3-Hydroxyoctadecanoyl-[acyl-carrier protein]; (2E)-Octadecenoyl-[acp]; Hexadecenoyl-[acyl-carrier protein]; Long-chain acyl-[acyl-carrier protein]; n-7 Unsaturated acyl-[acyl-carrier protein]

Name of this pathway: Fatty acid biosynthesis - Photobacterium gaetbulicola
KEGG pathway pgb00061
Class: Metabolism > Lipid metabolism

Modules complete in this genome:
beta-Oxidation, acyl-CoA synthesis (M00086)
Fatty acid biosynthesis, initiation (M00082)
Fatty acid biosynthesis, elongation (M00083)

Related pathways:
Citrate cycle (TCA cycle); Fatty acid degradation; Mycolic acid biosynthesis; beta-Alanine metabolism; Glycerolipid metabolism; Glycerophospholipid metabolism; Pyruvate metabolism; Lipoic acid metabolism
